Organism: Oropetium thomaeum
Source: MapMan bin assignment (PLAZA 5.0)

Genes assigned to this bin (2):
- Ot_Chr6_g01778
- Ot_Chr7_g21949

MapMan bin: Cell cycle organisation > cytokinesis > preprophase microtubule organization > microtubule-based motor protein (Kinesin-14)
Identifier: 13.4.1.6
Parent bin: Cell cycle organisation > cytokinesis > preprophase microtubule organization
